Organism: Hordeum vulgare. Proteins placed by automatic annotation (unreviewed entries).

Other members. Genes: G9JKX7

Pathway: S-adenosyl-L-methionine biosynthesis (amino-acid biosynthesis) in Hordeum vulgare.
